Oleispira_sp__MAG_04__testmultiplegenomes_RAST_fbamodel_SEED_model (TheMEMOLab/SalmonMicrobialGenomeAtlas_SMGA): Naphthalene degradation
Organism: Oleispira sp.
3 reactions and 1 gene.
The model file names no subsystems; reactions are grouped by the subsystem or pathway that their identifiers have in BiGG, VMH, KEGG or MetaCyc, so a group may be only a fragment of its pathway.

- NADH + O2 + 2 H+ + 3-Methylsalicylate -> H2O + NAD + CO2 + 3-Methylcatechol in the cytosol_0. salicylate NADH oxygen oxidoreductase 1 hydroxylating decarboxylating (EC 1.14.13.1), encoded by Oleispira_sp._MAG_04__testmultiplegenomes.RAST.CDS.14.
- NADH + O2 + 2 H+ + m-Cresotic acid -> H2O + NAD + CO2 + 4-Methylcatechol in the cytosol_0. salicylate NADH oxygen oxidoreductase 1 hydroxylating decarboxylating (EC 1.14.13.1), encoded by Oleispira_sp._MAG_04__testmultiplegenomes.RAST.CDS.14.
- NADH + O2 + 2 H+ + 4-Hydroxymethylsalicylate -> H2O + NAD + CO2 + 4-Hydroxymethylcatechol in the cytosol_0. salicylate NADH oxygen oxidoreductase 1 hydroxylating decarboxylating (EC 1.14.13.1), encoded by Oleispira_sp._MAG_04__testmultiplegenomes.RAST.CDS.14.